EMBL GEMs Virgibacillus dakarensis Marseille P3469: Glycerophospholipid metabolism
Organism: Virgibacillus dakarensis Marseille P3469
53 reactions and 15 genes.
The model file names no subsystems; reactions are grouped by the subsystem or pathway that their identifiers have in BiGG, VMH, KEGG or MetaCyc, so a group may be only a fragment of its pathway.

1. 2-acyl-glycerophospho-ethanolamine acyltransferase (n-C14:0)
   2-Acyl-sn-glycero-3-phosphoethanolamine (n-C14:0) + ATP + Tetradecanoate (n-C14:0) → AMP + Phosphatidylethanolamine (ditetradecanoyl, n-C14:0) + Diphosphate  (cytosol)

2. 2-acyl-glycerophospho-ethanolamine acyltransferase (n-C14:1)
   2-Acyl-sn-glycero-3-phosphoethanolamine (n-C14:1) + ATP + Tetradecenoate (n-C14:1) → AMP + Phosphatidylethanolamine (ditetradec-7-enoyl, n-C14:1) + Diphosphate  (cytosol)

3. 2-acyl-glycerophospho-ethanolamine acyltransferase (n-C16:1)
   2-Acyl-sn-glycero-3-phosphoethanolamine (n-C16:1) + ATP + Hexadecenoate (n-C16:1) → AMP + Phosphatidylethanolamine (dihexadec-9enoyl, n-C16:1) + Diphosphate  (cytosol)

4. 2-acyl-glycerophospho-ethanolamine acyltransferase (n-C18:0), EC 2.3.1.40
   2-Acyl-sn-glycero-3-phosphoethanolamine (n-C18:0) + ATP + Octadecanoate (n-C18:0) → AMP + Phosphatidylethanolamine (dioctadecanoyl, n-C18:0) + Diphosphate  (cytosol)

5. 2-acyl-glycerophospho-ethanolamine acyltransferase (n-C18:1)
   2-Acyl-sn-glycero-3-phosphoethanolamine (n-C18:1) + ATP + Octadecenoate (n-C18:1) → AMP + Phosphatidylethanolamine (dioctadec-11-enoyl, n-C18:1) + Diphosphate  (cytosol)

6. Aldose reductase (acetol)
   Acetol + H+ + NADH → (R)-Propane-1,2-diol + NAD+  (cytosol)
   Genes: WP_088052876.1

7. Diacylglycerol kinase (n-C12:0)
   1,2-Diacyl-sn-glycerol (didodecanoyl, n-C12:0) + ATP → ADP + H+ + 1,2-didodecanoyl-sn-glycerol 3-phosphate  (cytosol)
   Genes: WP_088050912.1

8. CDP-diacylglycerol synthetase (n-C12:0), EC 2.7.7.41
   CTP + H+ + 1,2-didodecanoyl-sn-glycerol 3-phosphate → CDP-1,2-didodecanoylglycerol + Diphosphate  (cytosol)
   Genes: WP_088050855.1

9. Phosphatidylglycerol synthase (n-C12:0), EC 2.7.8.5
   CDP-1,2-didodecanoylglycerol + Glycerol 3-phosphate → CMP + H+ + Phosphatidylglycerophosphate (didodecanoyl, n-C12:0)  (cytosol)

10. Phosphatidylglycerol phosphate phosphatase (n-C14:0), EC 3.1.3.27
   H2O + Phosphatidylglycerophosphate (didodecanoyl, n-C12:0) → Phosphatidylglycerol (didodecanoyl, n-C12:0) + Phosphate  (cytosol)

11. Diacylglycerol kinase (n-C14:1)
   1,2-Diacyl-sn-glycerol (ditetradec-7-enoyl, n-C14:1) + ATP → ADP + H+ + 1,2-ditetradec-7-enoyl-sn-glycerol 3-phosphate  (cytosol)
   Genes: WP_088050912.1

12. Diacylglycerol kinase (n-C16:1)
   1,2-Diacyl-sn-glycerol (dihexadec-9-enoyl, n-C16:1) + ATP → ADP + H+ + 1,2-dihexadec-9-enoyl-sn-glycerol 3-phosphate  (cytosol)
   Genes: WP_088050912.1

13. Diacylglycerol kinase (n-C18:1)
   1,2-Diacyl-sn-glycerol (dioctadec-11-enoyl, n-C18:1) + ATP → ADP + H+ + 1,2-dioctadec-11-enoyl-sn-glycerol 3-phosphate  (cytosol)
   Genes: WP_088050912.1

14. Lysophospholipase L2 (2-acylglycerophosphoethanolamine, n-C16:0), EC 3.1.1.5
   2-Acyl-sn-glycero-3-phosphoethanolamine (n-C16:0) + H2O → Sn-Glycero-3-phosphoethanolamine + H+ + Hexadecanoate (n-C16:0)  (cytosol)
   Genes: WP_088053019.1

15. Glycerophosphodiester phosphodiesterase (Glycerophosphoethanolamine), EC 3.1.4.46
   Sn-Glycero-3-phosphoethanolamine + H2O → Ethanolamine + Glycerol 3-phosphate + H+  (cytosol)
   Genes: WP_088050559.1 or WP_088052321.1 or WP_088052449.1 or WP_088052465.1 or WP_088052913.1

16. Glycerol-3-phosphate acyltransferase (C12:0), EC 2.3.1.15
   Dodecanoyl-ACP (n-C12:0ACP) + Glycerol 3-phosphate → 1-dodecanoyl-sn-glycerol 3-phosphate + Acyl carrier protein  (cytosol)
   Genes: WP_088050144.1

17. 1-tetradecanoyl-sn-glycerol 3-phosphate O-acyltransferase (n-C12:0), EC 2.3.1.51
   1-dodecanoyl-sn-glycerol 3-phosphate + Dodecanoyl-ACP (n-C12:0ACP) → Acyl carrier protein + 1,2-didodecanoyl-sn-glycerol 3-phosphate  (cytosol)

18. Glycerol-3-phosphate acyltransferase (C14:0), EC 2.3.1.15
   Glycerol 3-phosphate + Myristoyl-ACP (n-C14:0ACP) → 1-tetradecanoyl-sn-glycerol 3-phosphate + Acyl carrier protein  (cytosol)
   Genes: WP_088050144.1

19. 1-tetradecanoyl-sn-glycerol 3-phosphate O-acyltransferase (n-C14:0), EC 2.3.1.51
   1-tetradecanoyl-sn-glycerol 3-phosphate + Myristoyl-ACP (n-C14:0ACP) → Acyl carrier protein + 1,2-ditetradecanoyl-sn-glycerol 3-phosphate  (cytosol)

20. Glycerol-3-phosphate acyltransferase (C16:0), EC 2.3.1.15
   Glycerol 3-phosphate + Palmitoyl-ACP (n-C16:0ACP) → 1-hexadecanoyl-sn-glycerol 3-phosphate + Acyl carrier protein  (cytosol)
   Genes: WP_088050144.1 or WP_088050302.1

21. 1-hexadecanoyl-sn-glycerol 3-phosphate O-acyltransferase (n-C16:0), EC 2.3.1.51
   1-hexadecanoyl-sn-glycerol 3-phosphate + Palmitoyl-ACP (n-C16:0ACP) → Acyl carrier protein + 1,2-dihexadecanoyl-sn-glycerol 3-phosphate  (cytosol)

22. CDP-diacylglycerol synthetase (n-C16:0), EC 2.7.7.41
   CTP + H+ + 1,2-dihexadecanoyl-sn-glycerol 3-phosphate → CDP-1,2-dihexadecanoylglycerol + Diphosphate  (cytosol)
   Genes: WP_088050855.1

23. Phosphatidylserine syntase (n-C16:0), EC 2.7.8.8
   CDP-1,2-dihexadecanoylglycerol + L-Serine → CMP + H+ + Phosphatidylserine (dihexadecanoyl, n-C16:0)  (cytosol)
   Genes: WP_088049893.1

24. Phosphatidylserine decarboxylase (n-C16:0), EC 4.1.1.65
   H+ + Phosphatidylserine (dihexadecanoyl, n-C16:0) → CO2 + Phosphatidylethanolamine (dihexadecanoyl, n-C16:0)  (cytosol)

25. Glycerol-3-phosphate acyltransferase (C18:0), EC 2.3.1.15
   Glycerol 3-phosphate + Octadecanoyl-ACP (n-C18:0ACP) → 1-octadecanoyl-sn-glycerol 3-phosphate + Acyl carrier protein  (cytosol)
   Genes: WP_088050144.1 or WP_088050302.1

26. 1-octadecanoyl-sn-glycerol 3-phosphate O-acyltransferase (n-C18:0), EC 2.3.1.51
   1-octadecanoyl-sn-glycerol 3-phosphate + Octadecanoyl-ACP (n-C18:0ACP) → Acyl carrier protein + 1,2-dioctadecanoyl-sn-glycerol 3-phosphate  (cytosol)

27. CDP-diacylglycerol synthetase (n-C18:0), EC 2.7.7.41
   CTP + H+ + 1,2-dioctadecanoyl-sn-glycerol 3-phosphate → CDP-1,2-dioctadecanoylglycerol + Diphosphate  (cytosol)
   Genes: WP_088050855.1

28. CDP-Diacylglycerol pyrophostatase (n-C18:0), EC 3.6.1.26
   CDP-1,2-dioctadecanoylglycerol + H2O → CMP + 2 H+ + 1,2-dioctadecanoyl-sn-glycerol 3-phosphate  (cytosol)

29. Phosphatidate phosphatase (n-C18:0)
   H2O + 1,2-dioctadecanoyl-sn-glycerol 3-phosphate → 1,2-Diacyl-sn-glycerol (dioctadecanoyl, n-C18:0) + Phosphate  (cytosol)

30. Diacylglycerol kinase (n-C18:0)
   1,2-Diacyl-sn-glycerol (dioctadecanoyl, n-C18:0) + ATP → ADP + H+ + 1,2-dioctadecanoyl-sn-glycerol 3-phosphate  (cytosol)
   Genes: WP_088050912.1

31. Glycerol-3-phosphate dehydrogenase (NAD), EC 1.1.1.94
   Glycerol 3-phosphate + NAD+ ⇌ Dihydroxyacetone phosphate + H+ + NADH  (cytosol)
   Genes: WP_088050473.1 or WP_088053547.1

32. Glycerol 3 phosphate dehydrogenase  menaquinone 7
   Glycerol 3-phosphate + Menaquinone 7 → Dihydroxyacetone phosphate + Menaquinol 7  (cytosol)
   Genes: WP_088052985.1

33. Lysophospholipase L2 (2-acylglycerophosphoglycerol, n-C12:0)
   2-Acyl-sn-glycero-3-phosphoglycerol (n-C12:0) + H2O → Dodecanoate (n-C12:0) + Glycerophosphoglycerol + H+  (cytosol)

34. 2-acyl-glycerophospho-ethanolamine acyltransferase (n-C12:0)
   2-Acyl-sn-glycero-3-phosphoethanolamine (n-C12:0) + ATP + Dodecanoate (n-C12:0) → AMP + Phosphatidylethanolamine (didodecanoyl, n-C12:0) + Diphosphate  (cytosol)

35. Glycerophosphodiester phosphodiesterase (Glycerophosphoglycerol), EC 3.1.4.46
   Glycerophosphoglycerol + H2O → Glycerol + Glycerol 3-phosphate + H+  (cytosol)
   Genes: WP_088050559.1 or WP_088052321.1 or WP_088052449.1 or WP_088052465.1 or WP_088052913.1

36. Phosphatidate phosphatase (periplasmic, n-C12:0)
   H2O + 1,2-didodecanoyl-sn-glycerol 3-phosphate → 1,2-Diacyl-sn-glycerol (didodecanoyl, n-C12:0) + Phosphate  (periplasm)

37. Phosphatidate phosphatase (periplasmic, n-C14:1)
   H2O + 1,2-ditetradec-7-enoyl-sn-glycerol 3-phosphate → 1,2-Diacyl-sn-glycerol (ditetradec-7-enoyl, n-C14:1) + Phosphate  (periplasm)

38. Phosphatidate phosphatase (periplasmic, n-C16:1)
   H2O + 1,2-dihexadec-9-enoyl-sn-glycerol 3-phosphate → 1,2-Diacyl-sn-glycerol (dihexadec-9-enoyl, n-C16:1) + Phosphate  (periplasm)

39. Phosphatidate phosphatase (periplasmic, n-C18:1)
   H2O + 1,2-dioctadec-11-enoyl-sn-glycerol 3-phosphate → 1,2-Diacyl-sn-glycerol (dioctadec-11-enoyl, n-C18:1) + Phosphate  (periplasm)

40. Phospholipase A1 (phosphatidylethanolamine, n-C12:0) (periplasm)
   H2O + Phosphatidylethanolamine (didodecanoyl, n-C12:0) → 2-Acyl-sn-glycero-3-phosphoethanolamine (n-C12:0) + Dodecanoate (n-C12:0) + H+  (periplasm)

41. Phospholipase A1 (phosphatidylethanolamine, n-C14:0) (periplasm)
   H2O + Phosphatidylethanolamine (ditetradecanoyl, n-C14:0) → 2-Acyl-sn-glycero-3-phosphoethanolamine (n-C14:0) + H+ + Tetradecanoate (n-C14:0)  (periplasm)

42. Phospholipase A1 (phosphatidylethanolamine, n-C14:1) (periplasm)
   H2O + Phosphatidylethanolamine (ditetradec-7-enoyl, n-C14:1) → 2-Acyl-sn-glycero-3-phosphoethanolamine (n-C14:1) + H+ + Tetradecenoate (n-C14:1)  (periplasm)

43. Phospholipase A1 (phosphatidylethanolamine, n-C16:0) (periplasm), EC 3.1.1.32
   H2O + Phosphatidylethanolamine (dihexadecanoyl, n-C16:0) → 2-Acyl-sn-glycero-3-phosphoethanolamine (n-C16:0) + H+ + Hexadecanoate (n-C16:0)  (periplasm)

44. Phospholipase A1 (phosphatidylethanolamine, n-C16:1) (periplasm)
   H2O + Phosphatidylethanolamine (dihexadec-9enoyl, n-C16:1) → 2-Acyl-sn-glycero-3-phosphoethanolamine (n-C16:1) + H+ + Hexadecenoate (n-C16:1)  (periplasm)

45. Phospholipase A1 (phosphatidylethanolamine, n-C18:0) (periplasm), EC 3.1.1.32
   H2O + Phosphatidylethanolamine (dioctadecanoyl, n-C18:0) → 2-Acyl-sn-glycero-3-phosphoethanolamine (n-C18:0) + H+ + Octadecanoate (n-C18:0)  (periplasm)

46. Phospholipase A1 (phosphatidylethanolamine, n-C18:1) (periplasm)
   H2O + Phosphatidylethanolamine (dioctadec-11-enoyl, n-C18:1) → 2-Acyl-sn-glycero-3-phosphoethanolamine (n-C18:1) + H+ + Octadecenoate (n-C18:1)  (periplasm)

47. Phospholipase A1 (phosphatidylglycerol, n-C12:0) (periplasm)
   H2O + Phosphatidylglycerol (didodecanoyl, n-C12:0) → 2-Acyl-sn-glycero-3-phosphoglycerol (n-C12:0) + Dodecanoate (n-C12:0) + H+  (periplasm)

48. Phospholipase A2 (phosphatidate, n-C14:0) (periplasm), EC 3.1.1.4
   H2O + 1,2-ditetradecanoyl-sn-glycerol 3-phosphate → 1-tetradecanoyl-sn-glycerol 3-phosphate + H+ + Tetradecanoate (n-C14:0)  (periplasm)

49. Lysophospholipase L1 (2-acylglycerophosphotidate, n-C14:0) (periplasm), EC 3.1.1.5
   1-tetradecanoyl-sn-glycerol 3-phosphate + H2O → Glycerol 3-phosphate + H+ + Tetradecanoate (n-C14:0)  (periplasm)

50. Phospholipase A2 (phosphatidate, n-C16:0) (periplasm), EC 3.1.1.4
   H2O + 1,2-dihexadecanoyl-sn-glycerol 3-phosphate → 1-hexadecanoyl-sn-glycerol 3-phosphate + H+ + Hexadecanoate (n-C16:0)  (periplasm)

51. Lysophospholipase L1 (2-acylglycerophosphotidate, n-C16:0) (periplasm), EC 3.1.1.5
   1-hexadecanoyl-sn-glycerol 3-phosphate + H2O → Glycerol 3-phosphate + H+ + Hexadecanoate (n-C16:0)  (periplasm)

52. Phospholipase A2 (phosphatidate, n-C18:0) (periplasm), EC 3.1.1.4
   H2O + 1,2-dioctadecanoyl-sn-glycerol 3-phosphate → 1-octadecanoyl-sn-glycerol 3-phosphate + H+ + Octadecanoate (n-C18:0)  (periplasm)

53. Lysophospholipase L1 (2-acylglycerophosphotidate, n-C18:0) (periplasm), EC 3.1.1.5
   1-octadecanoyl-sn-glycerol 3-phosphate + H2O → Glycerol 3-phosphate + H+ + Octadecanoate (n-C18:0)  (periplasm)

Genes: WP_088052876.1, WP_088050912.1, WP_088050855.1, WP_088050144.1, WP_088050302.1, WP_088050473.1, WP_088053547.1, WP_088052985.1, WP_088050559.1, WP_088052321.1, WP_088052449.1, WP_088052465.1, WP_088052913.1, WP_088053019.1, WP_088049893.1